Organism: Victivallis lenta. Proteins placed by automatic annotation (unreviewed entries).

Other members. Genes: FYJ85_06015 (A0A844FZ30), FYJ85_21625 (A0A844G8W0), FYJ85_19350 (A0A844GAC3)

Pathway: UDP-alpha-D-xylose biosynthesis (nucleotide-sugar biosynthesis) in Victivallis lenta.
